EMBL GEMs Anditalea andensis LY1: Tyrosine, Tryptophan, and Phenylalanine Metabolism
Organism: Anditalea andensis LY1
20 reactions and 24 genes.
The model file names no subsystems; reactions are grouped by the subsystem or pathway that their identifiers have in BiGG, VMH, KEGG or MetaCyc, so a group may be only a fragment of its pathway.

reaction | equation | compartment | EC | gene rule | PMID
DDPA: 3-deoxy-D-arabino-heptulosonate 7-phosphate synthetase | D-Erythrose 4-phosphate + H2O + Phosphoenolpyruvate => 2-Dehydro-3-deoxy-D-arabino-heptonate 7-phosphate + Phosphate | cytosol | 2.5.1.54 | WP_035071120.1 or WP_035073976.1 | -
DHQS: 3-dehydroquinate synthase | 2-Dehydro-3-deoxy-D-arabino-heptonate 7-phosphate => 3-Dehydroquinate + Phosphate | cytosol | 4.2.3.4 | WP_035071438.1 or WP_035078807.1 or WP_084166137.1 | -
DHQTi: 3-dehydroquinate dehydratase, irreversible | 3-Dehydroquinate => 3-Dehydroshikimate + H2O | cytosol | 4.2.1.10 | WP_035074159.1 | -
SHK3Dr: Shikimate dehydrogenase | 3-Dehydroshikimate + H+ + NADPH <=> NADP+ + Shikimate | cytosol | 1.1.1.282 | WP_035078375.1 | -
SHKK: Shikimate kinase | ATP + Shikimate => ADP + H+ + Shikimate 5-phosphate | cytosol | 2.7.1.71 | WP_084166137.1 | -
PSCVT: 3-phosphoshikimate 1-carboxyvinyltransferase | Phosphoenolpyruvate + Shikimate 5-phosphate <=> 5-O-(1-Carboxyvinyl)-3-phosphoshikimate + Phosphate | cytosol | 2.5.1.19 | WP_035071439.1 | -
CHORS: Chorismate synthase | 5-O-(1-Carboxyvinyl)-3-phosphoshikimate => Chorismate + Phosphate | cytosol | 4.2.3.5 | WP_035075116.1 | -
ANS: Anthranilate synthase | Chorismate + L-Glutamine => Anthranilate + L-Glutamate + H+ + Pyruvate | cytosol | 4.1.3.27 | WP_035073982.1 or WP_035073984.1 or (WP_035073983.1 and WP_035073984.1) or (WP_035073984.1 and WP_035075405.1) | -
ANPRT: Anthranilate phosphoribosyltransferase | Anthranilate + 5-Phospho-alpha-D-ribose 1-diphosphate => Diphosphate + N-(5-Phospho-D-ribosyl)anthranilate | cytosol | 2.4.2.18 | WP_035073982.1 or WP_035073984.1 | -
PRAIi: Phosphoribosylanthranilate isomerase (irreversible) | N-(5-Phospho-D-ribosyl)anthranilate => 1-(2-Carboxyphenylamino)-1-deoxy-D-ribulose 5-phosphate | cytosol | 5.3.1.24 | WP_035073980.1 | -
IGPS: Indole-3-glycerol-phosphate synthase | 1-(2-Carboxyphenylamino)-1-deoxy-D-ribulose 5-phosphate + H+ => C'-(3-Indolyl)-glycerol 3-phosphate + CO2 + H2O | cytosol | 4.1.1.48 | WP_035073981.1 | -
TRPS1: Tryptophan synthase (indoleglycerol phosphate) | C'-(3-Indolyl)-glycerol 3-phosphate + L-Serine => Glyceraldehyde 3-phosphate + H2O + L-Tryptophan | cytosol | 4.2.1.20 | WP_035073978.1 or (WP_035073978.1 and WP_035073979.1) | -
TRPS3: Tryptophan synthase (indoleglycerol phosphate) | C'-(3-Indolyl)-glycerol 3-phosphate => Glyceraldehyde 3-phosphate + Indole | cytosol | 4.2.1.20 | WP_035073978.1 | -
TRPS2: Tryptophan synthase (indole) | Indole + L-Serine => H2O + L-Tryptophan | cytosol | 4.2.1.20 | WP_035073979.1 | -
PHETA1: Phenylalanine transaminase | 2-Oxoglutarate + L-Phenylalanine <=> L-Glutamate + Phenylpyruvate | cytosol | 2.6.1.9 | WP_035071442.1 or WP_035072352.1 or WP_035072899.1 or WP_035075794.1 or WP_035077092.1 | -
TYRTA: Tyrosine transaminase | 2-Oxoglutarate + L-Tyrosine <=> 3-(4-Hydroxyphenyl)pyruvate + L-Glutamate | cytosol | 2.6.1.1, 2.6.1.5, 2.6.1.57 | WP_035071442.1 or WP_035072352.1 or WP_035072899.1 or WP_035075794.1 or WP_035077092.1 | -
CHORM: Chorismate mutase | Chorismate => Prephenate | cytosol | 5.4.99.5 | WP_035071120.1 or WP_035071441.1 | -
PPND: Prephenate dehydrogenase | NAD+ + Prephenate => 3-(4-Hydroxyphenyl)pyruvate + CO2 + NADH | cytosol | 1.3.1.12 | WP_035071443.1 | -
PPNDH: Prephenate dehydratase | H+ + Prephenate => CO2 + H2O + Phenylpyruvate | cytosol | 4.2.1.91 | WP_035071441.1 | -
IORb: Indolepyruvate ferredoxin oxidoreductase | CoA + Indolepyruvate + Ferredoxin (oxidized form 4:2) <=> CO2 + H+ + Ferredoxin (reduced form 4:2) + S-2-(indol-3-yl)acetyl-CoA | cytosol | - | - | -

Genes: WP_035073982.1, WP_035073984.1, WP_035073983.1, WP_035075405.1, WP_035071120.1, WP_035071441.1, WP_035075116.1, WP_035073976.1, WP_035071438.1, WP_035078807.1, WP_084166137.1, WP_035074159.1, WP_035073981.1, WP_035071442.1, WP_035072352.1, WP_035072899.1, WP_035075794.1, WP_035077092.1, WP_035071443.1, WP_035073980.1, WP_035071439.1, WP_035078375.1, WP_035073978.1, WP_035073979.1